One subsystem of AGORA2 Clostridium stercorarium subsp stercorarium DSM 8532, a genome-scale metabolic model of Clostridium stercorarium subsp stercorarium DSM 8532, version 2.01: 7 reactions and 6 genes.

reaction | equation | compartment | EC | gene rule | PMID
acyl-carrier protein synthase | apoprotein + Coenzyme A => acyl carrier protein + proton + adenosine 3,5-bismonophosphate(4-) | cytosol | 2.7.8.7 | CLST_RS11530 | -
2 dehydropantoate 2 reductase | 2-Dehydropantoate + proton + Nicotinamide adenine dinucleotide phosphate - reduced <=> Nicotinamide adenine dinucleotide phosphate + (R)-Pantoate | cytosol | 1.1.1.169 | CLST_RS06530 | -
Pantothenate Kinase | ATP + (R)-Pantothenate => D-4-Phosphopantothenate + ADP + proton | cytosol | 2.7.1.33 | CLST_RS12495 or CLST_RS05465 | -
Phosphopantothenate-Cysteine Ligase | D-4-Phosphopantothenate + ATP + L-cysteine => N-((R)-4-Phosphopantothenoyl)-L-cysteine + AMP + proton + Diphosphate | cytosol | 6.3.2.-, 6.3.2.5 | - | -
Phosphopantothenoylcysteine Decarboxylase | N-((R)-4-Phosphopantothenoyl)-L-cysteine + proton => Carbon dioxide + Pantetheine 4-phosphate | cytosol | 4.1.1.36 | - | -
Phosphopantetheine Adenylyltransferase (Ec 2.7.7.3) | ATP + proton + Pantetheine 4-phosphate => Dephospho-CoA + Diphosphate | cytosol | - | CLST_RS03665 | -
Dephospho Coenzyme A Kinase | ATP + Dephospho-CoA => ADP + Coenzyme A + proton | cytosol | 2.7.1.24 | CLST_RS04540 | -

Subsystem: CoA synthesis